MapMan bin: Lipid metabolism > lipid degradation > fatty acid degradation > auxiliary degradation activities > dienoyl-CoA reductase
Species: Daucus carota
Database: MapMan bin assignment (PLAZA 5.0)
Identifier: 5.7.3.5.3
Parent bin: Lipid metabolism > lipid degradation > fatty acid degradation > auxiliary degradation activities

Genes assigned to this bin (2):
- DCAR_007785
- DCAR_019918
